Pathway: Starch and sucrose metabolism - Acidovorax carolinensis NA2
KEGG pathway acid00500
Organism: Acidovorax carolinensis NA2 (Prokaryotes > Bacteria > Betaproteobacteria > Acidovorax)
Projected from a reference pathway through KEGG orthologs, so not all of it need apply to this organism.
Class: Metabolism > Carbohydrate metabolism

## Reactions
* D-Glucose 1-phosphate => UDP-glucose. UTP + D-Glucose 1-phosphate <=> Diphosphate + UDP-glucose (R00289, EC 2.7.7.9). Catalysed by UTP--glucose-1-phosphate uridylyltransferase: CBP33_05625.
* D-Glucose 6-phosphate <=> D-Fructose 6-phosphate (R00771, EC 5.3.1.9). Catalysed by glucose-6-phosphate isomerase: CBP33_03280.
